MapMan bin: Cell cycle organisation > organellar DNA replication > DNA recombination
Species: Daucus carota
Database: MapMan bin assignment (PLAZA 5.0)
Identifier: 13.5.7
Parent bin: Cell cycle organisation > organellar DNA replication
Child terms with annotated genes: Cell cycle organisation > organellar DNA replication > DNA recombination > recombination mediator (Whirly) (3); Cell cycle organisation > organellar DNA replication > DNA recombination > recombination mediator (RAD52) (2); Cell cycle organisation > organellar DNA replication > DNA recombination > Holliday junction resolvase (MOC1) (1)

Cell cycle organisation > organellar DNA replication > DNA recombination > recombination mediator (Whirly) (3):
- DCAR_007135
- DCAR_015312
- DCAR_019109

Cell cycle organisation > organellar DNA replication > DNA recombination > recombination mediator (RAD52) (2):
DCAR_014056, DCAR_024637

Cell cycle organisation > organellar DNA replication > DNA recombination > Holliday junction resolvase (MOC1) (1):
DCAR_006895
